Enzyme classification > EC_1 oxidoreductases > EC_1 > 8 oxidoreductase acting on sulfur group of donor
Galdieria sulphuraria, MapMan bin assignment (Mercator4 X4, Ensembl Plants 39)

Identifier: 50.1.8
Parent bin: Enzyme classification > EC_1 oxidoreductases

Genes assigned to this bin (1):
- Gasu_43510 (peptide-methionine (S)-S-oxide reductase)
